Organism: Hordeum vulgare
Source: MapMan bin assignment (PLAZA 5.0)

Genes assigned to this bin (1):
- Horvu_MOREX_3H01G140500

MapMan bin: Photosynthesis > photophosphorylation > photosystem II > assembly > assembly factor (LPA1)
Identifier: 1.1.1.3.1
Parent bin: Photosynthesis > photophosphorylation > photosystem II > assembly
